5-phospho-alpha-D-ribose 1-diphosphate biosynthesis in Methanococcus maripaludis S2

Class: Metabolic intermediate biosynthesis. Proteins placed by automatic annotation (unreviewed entries).

Sub-pathway: 5-phospho-alpha-D-ribose 1-diphosphate from D-ribose 5-phosphate (route I)
Step 1 of 1: ribose-phosphate diphosphokinase (EC 2.7.6.1). Genes: prsA (MMP0410, Q6M061)
  D-ribose 5-phosphate + ATP = 5-phospho-alpha-D-ribose 1-diphosphate + AMP + H(+) [RHEA:15609]
